Subunit: PCDHGA8
Organism: Homo sapiens

Predicted complexes listed under this subunit:
1. PCDHGA8, PCDHGA5 [hu.MAP3]
2. MT2A, PLEKHG6, PCDHGA8, PCDHGA5 [hu.MAP3]
3. PCDHGA9, PCDHGA8, PCDHGA7, PCDHGA5 [hu.MAP2]
4. PCDHGA9, PCDHGA8, PCDHGA5, PCDHGA4, PCDHGA3 [hu.MAP3]
5. PCDHGA8, PCDHGA6, PCDHGA5, PCDHGA4, PCDHGA10 [hu.MAP3]
6. MLYCD, PLEKHG6, PCDHGA9, PCDHGA8, PCDHGA7, PCDHGA5 [hu.MAP2]
7. PCDHGA9, PCDHGA8, PCDHGA6, PCDHGA5, PCDHGA4, PCDHGA3 [hu.MAP3]
8. TGFB1I1, PCDHGA12, PCDHGA9, PCDHGA8, PCDHGA7, PCDHGA5, PCDHGA4, PCDHGA3 [hu.MAP3]